Pathway: SNARE interactions in vesicular transport - Vulpes lagopus (Arctic fox)
KEGG pathway vlg04130
Organism: Vulpes lagopus (Arctic fox) (Eukaryotes > Animals > Mammals > Carnivora)
Genes are placed on KEGG's reference pathway by orthology. The organism may not use every step.
Class: Genetic Information Processing > Folding, sorting and degradation

Interactions and regulation (reference wiring, genes placed by orthology)
* VAMP1 group (VAMP1, VAMP2, VAMP3, 121490684 [VAMP3]) activates the complex of SNAP23/121482114 [SNAP23] + STX1A group (STX1A, STX3, STX2, STX1B, STX4).
* VAMP4 activates the complex of SNAP23/121482114 [SNAP23] + STX1A group.
* VAMP4 activates the complex of STX16 + STX6 + VTI1A/VTI1B.
* YKT6 activates the complex of VTI1A/VTI1B + STX8 + STX7.
* BET1L/BET1/121492220 [BET1] activates the complex of SEC22B + GOSR2 + STX5.
* SEC22B activates the complex of BNIP1 + USE1 + STX18.

Genes
* STX1A (121488121): syntaxin-1A isoform X1 [K04560]
* STX3 (121474624): syntaxin 1B/2/3 [K08486]
* STX2 (121475767): syntaxin 1B/2/3 [K08486]
* STX1B (121487214): syntaxin 1B/2/3 [K08486]
* STX11 (121476075): syntaxin 11 [K08487]
* STX19 (121499406): syntaxin 11 [K08487]
* STX7 (121484271): syntaxin 7 [K08488]
* STX16 (121477943): syntaxin 16 [K08489]
* STX5 (121501531): syntaxin 5 [K08490]
* STX17 (121494572): syntaxin 17 [K08491]
* STX18 (121489815): syntaxin 18 [K08492]
* VTI1A (121485442): vesicle transport through interaction with t-SNAREs 1 [K08493]
* VTI1B (121492931): vesicle transport through interaction with t-SNAREs 1 [K08493]
* GOSR1 (121473261): Golgi SNAP receptor complex member 1 [K08495]
* GOSR2 (121473594): Golgi SNAP receptor complex member 2 [K08496]
* BNIP1 (121487464): protein transport protein SEC20 [K08497]
* STX6 (121493616): syntaxin 6 [K08498]
* STX8 (121499458): syntaxin 8 [K08501]
* BET1L (121472039): blocked early in transport 1 [K08504]
* BET1 (121475091): blocked early in transport 1 [K08504]
* 121492220: blocked early in transport 1 [K08504]
* USE1 (121494497): unconventional SNARE in the endoplasmic reticulum protein 1 [K08507]
* 121482114: synaptosomal-associated protein 23 [K08508]
* SNAP23 (121484626): synaptosomal-associated protein 23 [K08508]
* SNAP29 (121475570): synaptosomal-associated protein 29 [K08509]
* VAMP1 (121480342): vesicle-associated membrane protein 1 [K08510]
* 121490529: vesicle-associated membrane protein 8 [K08512]
* VAMP8 (121491120): vesicle-associated membrane protein 8 [K08512]
* VAMP4 (121489782): vesicle-associated membrane protein 4 [K08513]
* 121488652: vesicle-associated membrane protein 5 [K08514]
* VAMP5 (121491121): vesicle-associated membrane protein 5 [K08514]
* VAMP7 (121483413): vesicle-associated membrane protein 7 [K08515]
* 121492808: vesicle-associated membrane protein 7 [K08515]
* YKT6 (121489110): synaptobrevin homolog YKT6 [K08516]
* SEC22B (121491599): vesicle transport protein SEC22 [K08517]
* STX4 (121488305): syntaxin 4 [K13502]
* VAMP2 (121499754): vesicle-associated membrane protein 2 [K13504]
* 121490684: vesicle-associated membrane protein 3 [K13505]
* VAMP3 (121500634): vesicle-associated membrane protein 3 [K13505]
